S-adenosylmethioninamine biosynthesis in [Clostridium] symbiosum WAL-14163

Class: Amine and polyamine biosynthesis. Proteins placed by automatic annotation (unreviewed entries).

Sub-pathway: S-adenosylmethioninamine from S-adenosyl-L-methionine
Step 1 of 1: adenosylmethionine decarboxylase (EC 4.1.1.50). Genes: speD (HMPREF9474_03651, E7GRV6)
  S-adenosyl-L-methionine + H(+) = S-adenosyl 3-(methylsulfanyl)propylamine + CO2 [RHEA:15981]
